Organism: Exophiala dermatitidis NIH/UT8656. Proteins placed by automatic annotation (unreviewed entries).

Sub-pathway: sulfite from sulfate
Step 1 of 3: sulfate adenylyltransferase (EC 2.7.7.4); adenylyl-sulfate kinase (EC 2.7.1.25). Genes: MET3 (HMPREF1120_04044, H6BVQ9)
  sulfate + ATP + H(+) = adenosine 5'-phosphosulfate + diphosphate [RHEA:18133]
  adenosine 5'-phosphosulfate + ATP = 3'-phosphoadenylyl sulfate + ADP + H(+) [RHEA:24152]
Step 2 of 3: adenylyl-sulfate kinase (EC 2.7.1.25). Genes: HMPREF1120_04113 (H6BW36)
  adenosine 5'-phosphosulfate + ATP = 3'-phosphoadenylyl sulfate + ADP + H(+) [RHEA:24152]

Pathway: hydrogen sulfide biosynthesis (sulfur metabolism) in Exophiala dermatitidis NIH/UT8656.
